IMP biosynthesis via salvage pathway in Vineibacter terrae

Class: Purine metabolism. Proteins placed by automatic annotation (unreviewed entries).

Sub-pathway: IMP from hypoxanthine
Step 1 of 1: hypoxanthine phosphoribosyltransferase (EC 2.4.2.8). Genes: hpt (FHP25_30625, A0A5C8PC86)
  IMP + diphosphate = hypoxanthine + 5-phospho-alpha-D-ribose 1-diphosphate [RHEA:17973]
  GMP + diphosphate = guanine + 5-phospho-alpha-D-ribose 1-diphosphate [RHEA:25424]
